Nitrogen metabolism in Segniliparus rotundus DSM 44985
Subsystem of EMBL GEMs Segniliparus rotundus DSM 44985, a genome-scale metabolic model of Segniliparus rotundus DSM 44985. It holds 8 reactions and 6 genes.
The model file names no subsystems; reactions are grouped by the subsystem or pathway that their identifiers have in BiGG, VMH, KEGG or MetaCyc, so a group may be only a fragment of its pathway.

1. Allantoinase (ALLTN), EC 3.5.2.5
   Allantoin + H2O -> Allantoate + H+  (cytosol)
   Genes: WP_013139087.1

2. Cyanate aminohydrolase (CYNTAH), EC 4.2.1.104
   Cyanate + 3 H+ + Bicarbonate -> 2 CO2 + Ammonium  (cytosol)
   Genes: WP_013139103.1

3. L-glutamate ferredoxin oxidoreductase (GLMS_syn), EC 1.4.7.1
   2-Oxoglutarate + L-Glutamine + 2 H+ + 2 Reduced ferredoxin -> 2 L-Glutamate + 2 Oxidized ferredoxin  (cytosol)
   Genes: WP_013139562.1

4. GLYCL 2 (GLYCL_2), EC 2.1.2.10
   CO2 + 5,10-Methylenetetrahydrofolate + NADH + Ammonium -> Glycine + NAD+ + 5,6,7,8-Tetrahydrofolate  (cytosol)
   Genes: WP_013139363.1

5. Nitric oxide dioxygenase (NODOx), EC 1.14.12.17
   NADH + 2 Nitric oxide + 2 O2 -> H+ + NAD+ + 2 Nitrate  (cytosol)
   Genes: WP_013137421.1

6. Ferredoxin-nitrate reductase (NAR_syn), EC 1.7.7.2
   2 H+ + Nitrate + 2 Reduced ferredoxin -> H2O + Nitrite + 2 Oxidized ferredoxin  (cytosol)
   Genes: WP_013138917.1

7. Nitric oxide dioxygenase (NODOy), EC 1.14.12.17
   NADPH + 2 Nitric oxide + 2 O2 -> H+ + NADP+ + 2 Nitrate  (cytosol)
   Genes: WP_013137421.1

8. Ureidoglycolate hydrolase (UGLYCH), EC 3.5.3.19
   2 H+ + H2O + (-)-Ureidoglycolate -> CO2 + Glyoxylate + 2 Ammonium  (cytosol)

Genes: WP_013139087.1, WP_013139103.1, WP_013139562.1, WP_013139363.1, WP_013138917.1, WP_013137421.1